D-xylose degradation V in Hypericibacter adhaerens
Subsystem of Hypericibacter-adhaerens (paromita98/RECONSTRUCTION-OF-GENOME-SCALE-METABOLIC-MODEL), a genome-scale metabolic model of Hypericibacter adhaerens. It holds 5 reactions and 21 genes.

1. D-xylose:NAD+ 1-oxidoreductase (rxn01041_c0), EC 1.1.1.175
   NAD + Xylose ⇌ H+ + NADH + D-Xylonolactone  (cytosol)
   Genes: NZ_CP042582_1_3163636_3162881

2. D-xylose:NAD+ 1-oxidoreductase (rxn15185_c0), EC 1.1.1.175
   NAD + alpha-D-Xylose ⇌ H+ + NADH + D-Xylonolactone  (cytosol)
   Genes: NZ_CP042582_1_3163636_3162881

3. D-Xylonate hydro-lyase (rxn01753_c0), EC 4.2.1.82
   D-Xylonate → H2O + 2-Dehydro-3-deoxy-D-xylonate  (cytosol)

4. 2-dehydro-3-deoxy-D-arabinonate hydro-lyase (2,5-dioxopentanoate-forming) (rxn16048_c0), EC 4.2.1.141
   2-Dehydro-3-deoxy-D-xylonate → H2O + 2,5-Dioxopentanoate  (cytosol)
   Genes: NZ_CP042582_1_3231350_3230169

5. 2,5-dioxopentanoate:NADP+ 5-oxidoreductase (rxn00196_c0), EC 1.2.1.3, 1.1.1.70
   H2O + NADP + 2,5-Dioxopentanoate ⇌ 2 H+ + 2-Oxoglutarate + NADPH  (cytosol)
   Genes: NZ_CP042582_1_1089426_1090826 or NZ_CP042582_1_1453657_1452206 or NZ_CP042582_1_1991467_1992936 or NZ_CP042582_1_2425901_2427379 or NZ_CP042582_1_2951513_2950020 or NZ_CP042582_1_2965611_2967056 or NZ_CP042582_1_3060313_3058838 or NZ_CP042582_1_3361467_3360052 or NZ_CP042582_1_4032041_4030596 or NZ_CP042582_1_4076537_4075089 or NZ_CP042582_1_4664060_4662630 or NZ_CP042582_1_5062101_5063570 or NZ_CP042582_1_5118402_5119871 or NZ_CP042582_1_5321952_5320549 or NZ_CP042582_1_5355824_5357293 or NZ_CP042582_1_714560_713142 or NZ_CP042582_1_716219_714801 or NZ_CP042582_1_722173_720722 or NZ_CP042582_1_957143_958567